One subsystem of Path2Models BMID000000141075, a genome-scale metabolic model of Zinderia insecticola (strain CARI): 4 reactions and 3 genes.
The model assigns no subsystems; reactions are grouped by the KEGG pathway of their KEGG reaction, so a group may be only a fragment of its pathway. Arrows are two-way because the pipeline did not curate directions.

- 2 H(+) + (S)-3-methyl-2-oxovalerate + Thiamine diphosphate <-> CO(2) + 2-Methyl-1-hydroxybutyl-TPP in the intracellular. R07603 (EC 1.2.4.4), encoded by ZICARI_165.
- H(+) + [Dihydrolipoyllysine-residue (2-methylpropanoyl)transferase] S-(2-methylbutanoyl)dihydrolipoyllysine + Thiamine diphosphate <-> 2-Methyl-1-hydroxybutyl-TPP + Enzyme N6-(lipoyl)lysine in the intracellular. R07604 (EC 1.2.4.4), encoded by ZICARI_165.
- H(+) + NADH(2-) + Enzyme N6-(lipoyl)lysine <-> dihydrolipoylprotein + NAD(+) in the intracellular. enzyme N6-(dihydrolipoyl)lysine:NAD+ oxidoreductase (EC 1.8.1.4), encoded by ZICARI_165 or ZICARI_163 or ZICARI_164.
- dihydrolipoylprotein + 2-methylbutanoyl-CoA <-> CoA + [Dihydrolipoyllysine-residue (2-methylpropanoyl)transferase] S-(2-methylbutanoyl)dihydrolipoyllysine in the intracellular. (S)-2-methylbutanoyl-CoA:enzyme N6-(dihydrolipoyl)lysine S-(2-methylbutanoyl)transferase (EC 2.3.1.168), encoded by ZICARI_165.

Subsystem: Valine, leucine and isoleucine degradation